A KEGG organism pathway
Organism: Rhizorhabdus dicambivorans (Prokaryotes > Bacteria > Alphaproteobacteria > Rhizorhabdus)
Projected from a reference pathway through KEGG orthologs, so not all of it need apply to this organism.

Genes
CMV14_20990: Ku protein [K10979]
ligD (CMV14_20985): ATP-dependent DNA ligase [K01971; EC 6.5.1.1]

Name of this pathway: Non-homologous end-joining - Rhizorhabdus dicambivorans
KEGG pathway rdi03450
Class: Genetic Information Processing > Replication and repair
